A KEGG organism pathway
Organism: Paenibacillus borealis (Prokaryotes > Bacteria > Bacilli > Paenibacillus)
Projected from a reference pathway through KEGG orthologs, so not all of it need apply to this organism.

Reactions
  Daidzin => Daidzein. Daidzin + H2O <=> Daidzein + beta-D-Glucose (R13051, EC 3.2.1.21). Catalysed by beta-glucosidase: PBOR_01105, PBOR_09150, PBOR_09170, PBOR_25930, PBOR_28780.
  Genistin => Genistein. Genistin + H2O <=> Genistein + beta-D-Glucose (R13052, EC 3.2.1.21). Catalysed by beta-glucosidase: PBOR_01105, PBOR_09150, PBOR_09170, PBOR_25930, PBOR_28780.
  Rutin => Isoquercitrin. Rutin + H2O <=> Isoquercitrin + beta-L-Rhamnose (R13063, EC 3.2.1.40). Catalysed by alpha-L-rhamnosidase: PBOR_25220.
  Isoquercitrin => Quercetin. Isoquercitrin + H2O <=> Quercetin + beta-D-Glucose (R13065, EC 3.2.1.21). Catalysed by beta-glucosidase: PBOR_01105, PBOR_09150, PBOR_09170, PBOR_25930, PBOR_28780.
  Naringin => Naringenin 7-O-beta-D-glucoside. Naringin + H2O <=> Naringenin 7-O-beta-D-glucoside + beta-L-Rhamnose (R13064, EC 3.2.1.40). Catalysed by alpha-L-rhamnosidase: PBOR_25220.
  Naringenin 7-O-beta-D-glucoside => Naringenin. Naringenin 7-O-beta-D-glucoside + H2O <=> Naringenin + beta-D-Glucose (R13081, EC 3.2.1.21). Catalysed by beta-glucosidase: PBOR_01105, PBOR_09150, PBOR_09170, PBOR_25930, PBOR_28780.

The pathway described above: Degradation of flavonoids - Paenibacillus borealis
KEGG pathway pbd00946
Class: Metabolism > Biosynthesis of other secondary metabolites

Flavonoids are polyphenolic compounds with the C6-C3-C6 skeleton structure. Natural flavonoids, including their O-glycoside and C-glycoside forms, are synthesized as plant secondary metabolites and thus ubiquitously found in foods of plant origin. Because of the potential health benefits of dietary flavonoids, there has been much interest in characterizing the involvement of gut microbiome and identifying key metabolites and their interactions. For example, equol metabolized from soy products is known to have estrogenic activity.
